Borrelia miyamotoi 1999
=======================

Carbohydrate-active enzymes of this genome, by CAZy family (locus or protein name [GenBank protein]).
Taxonomy ID: 47466
Lineage: cellular organisms; Bacteria; Pseudomonadati; Spirochaetota; Spirochaetia; Spirochaetales; Borreliaceae; Borrelia
Glycoside Hydrolases (GH) in 7 proteins; GlycosylTransferases (GT) in 5 proteins; Carbohydrate Esterases (CE) in 1 proteins; Carbohydrate-Binding Modules (CBM) in 3 proteins

GH3 (2): O5401_01190 [WAZ97245.1]; O5401_04295 (fragment) [WAZ97839.1]
GH23 (1): O5401_02985 [WAZ97558.1]
GH63 (1): O5401_02420 [WAZ97453.1]
GH77 (1): O5401_03465 (MalQ) [WAZ97645.1]
GH170 (1): O5401_05300 [WAZ98025.1]
GHnc (1): O5401_01640 [WAZ97322.1]
GT4 (1): O5401_02020 [WAZ97389.1]
GT28 (1): O5401_00405 (MurG) [WAZ97105.1]
GT51 (1): O5401_00590 [WAZ97139.1]
GT119 (2): O5401_00655 (RodA) [WAZ97152.1]; O5401_02770 (FtsW) [WAZ97821.1]
CE9 (1): O5401_03530 (NagA) [WAZ97657.1]
CBM50 (1): O5401_00430 [WAZ97110.1]
CBM50+CBM50 (1): O5401_02970 [WAZ97555.1]
CBM50+CBM50+CBM50+CBM50+CBM50 (1): O5401_01160 [WAZ97240.1]